MapMan bin: Solute transport > carrier-mediated transport > CDF superfamily > CaCA family
Species: Beta vulgaris subsp. vulgaris
Database: MapMan bin assignment (MapMan store resource 534)
Identifier: 24.2.9.1
Parent bin: Solute transport > carrier-mediated transport > CDF superfamily
Child terms with annotated genes: Solute transport > carrier-mediated transport > CDF superfamily > CaCA family > cation antiporter (CAX) (4); Solute transport > carrier-mediated transport > CDF superfamily > CaCA family > cation:calcium cation exchanger (CCX) (3); Solute transport > carrier-mediated transport > CDF superfamily > CaCA family > magnesium cation:proton antiporter (MHX) (1); Solute transport > carrier-mediated transport > CDF superfamily > CaCA family > cation exchanger (NCL/EF-CAX) (1)

Solute transport > carrier-mediated transport > CDF superfamily > CaCA family > cation antiporter (CAX) (4):
- bv_015790_wmro
- bv5_102580_pcwh
- bv8_189090_ymdt
- bv7_172200_jngj

Solute transport > carrier-mediated transport > CDF superfamily > CaCA family > cation:calcium cation exchanger (CCX) (3):
bv4_081720_yswc, bv7_169870_eopw, bv_004980_rjip

Solute transport > carrier-mediated transport > CDF superfamily > CaCA family > magnesium cation:proton antiporter (MHX) (1):
- bv7_163870_rxhq

Solute transport > carrier-mediated transport > CDF superfamily > CaCA family > cation exchanger (NCL/EF-CAX) (1):
bv4_085850_mqjw
